Organism: Achromobacter animicus. Proteins placed by automatic annotation (unreviewed entries).

Sub-pathway: carbamoyl phosphate from L-arginine
Step 1 of 2: arginine deiminase (EC 3.5.3.6). Genes: arcA (LMG26690_03536, A0A6S7A6J2)
  L-arginine + H2O = L-citrulline + NH4(+) [RHEA:19597]

Pathway: L-arginine degradation via ADI pathway (amino-acid degradation) in Achromobacter animicus.
